L-proline biosynthesis in Bordetella genomosp. 8

Class: Amino-acid biosynthesis. Proteins placed by automatic annotation (unreviewed entries).

Sub-pathway: L-glutamate 5-semialdehyde from L-glutamate
Step 1 of 2: glutamate 5-kinase (EC 2.7.2.11). Genes: proB (CAL12_01770, A0A1W6YFB7)
  L-glutamate + ATP = L-glutamyl 5-phosphate + ADP [RHEA:14877]
Step 2 of 2: glutamate-5-semialdehyde dehydrogenase (EC 1.2.1.41). Genes: proA (CAL12_08715, A0A1W6YTW8)
  L-glutamate 5-semialdehyde + phosphate + NADP(+) = L-glutamyl 5-phosphate + NADPH + H(+) [RHEA:19541]

Sub-pathway: L-proline from L-glutamate 5-semialdehyde
Step 1 of 1: pyrroline-5-carboxylate reductase (EC 1.5.1.2). Genes: proC (CAL12_15510, A0A1W6YM71)
  L-proline + NADP(+) = (S)-1-pyrroline-5-carboxylate + NADPH + 2 H(+) [RHEA:14109]
  L-proline + NAD(+) = (S)-1-pyrroline-5-carboxylate + NADH + 2 H(+) [RHEA:14105]
